Organism: Salvia bowleyana
Source: MapMan bin assignment (PLAZA 5.0)

Genes assigned to this bin (1):
- SalBow8G3768

MapMan bin: RNA biosynthesis > RNA polymerase II-dependent transcription > transcription co-activation > TAF module shared with SAGA/TFIId complexes > component TAF6
Identifier: 15.3.4.1.2
Parent bin: RNA biosynthesis > RNA polymerase II-dependent transcription > transcription co-activation > TAF module shared with SAGA/TFIId complexes
